Organism: [Clostridium] innocuum 2959
Category: Metabolic
Propagated by homology from PW000951

Description
The colonic acid building blocks biosynthesis starts with a Beta-D-Glucose undergoing a transport reaction mediated by a glucose PTS permease. The permease phosphorylates the Beta-D-Glucose, producing a Beta-D-Glucose 6-phosphate. This compound can either change to an Alpha-D-Glucose 6-phosphate spontaneously or into a fructose 6-phosphate through a glucose-6-phosphate isomerase. The latter compound can also be present in E.coli through the interaction of D-fructose and a mannose PTS permease which phosphorylate the D-fructose. Fructose 6-phosphate interacts in a reversible reaction with mannose-6-phosphate isomerase in order to produce a Alpha-D-mannose 6-phosphate. This compound can also be present in E.coli through the interaction of Alpha-D-mannose and a mannose PTS permease which phosphorylates the alpha-D-mannose. Alpha-D-mannose 6-phosphate interacts in a reversible reaction with a phosphomannomutase to produce a alpha-D-mannose 1-phosphate. This compound in turn with a hydrogen ion and gtp undergoes a reaction with a mannose-1-phosphate guanylyltransferase, releasing a pyrophosphate and producing a guanosine diphosphate mannose. Guanosine diphosphate mannose interacts with gdp-mannose 4,6-dehydratase releasing a water, and gdp-4-dehydro-6-deoxy-D-mannose. This compound in turn with hydrogen ion and NADPH interact with GDP-L-fucose synthase releasing NADP and producing a GDP-L-fucose. The Alpha-D-Glucose 6-phosphate interacts in a reversible reaction with phosphoglucomutase-1 to produce a alpha-D-glucose 1-phosphate. This in turn with UTP and hydrogen ion interact with UTP--glucose-1-phosphate uridyleltransferase releasing a pyrophosphate and UDP-glucose. UDP-glucose can either interact with galactose-1-phosphate uridylyltransferase to produce a UDP-galactose or in turn with NAD and water interact with UDP-glucose 6-dehydrogenase releasing a NADH and a hydrogen ion and producing a UDP-glucuronate. GDP-L-fucose, UDP-glucose, UDP-galactose and UDP-glucuronate are sugars that need to be activated in the form of nucleotide sugar prior to their assembly into colanic acid, also known as M antigen. Colanic acid is an extracellular polysaccharide which has been linked to a cluster of 19 genes(wca).

Reactions among these elements
1. β-D-Glucose 6-phosphate <=> Glucose 6-phosphate; catalysed by Glucose-6-phosphate isomerase, glucose-6-phosphate isomerase
2. β-D-Glucose 6-phosphate <=> Fructose 6-phosphate; catalysed by Glucose-6-phosphate isomerase
3. Fructose 6-phosphate <=> Glucose 6-phosphate; catalysed by Glucose-6-phosphate isomerase

Proteins
Phosphoglucosamine mutase; Glucose-1-phosphate thymidylyltransferase; dTDP-glucose 4,6-dehydratase; Glutamate synthase; Glucose-6-phosphate isomerase; Phosphocarrier protein HPr; PTS system mannose-specific EIIAB component; Pgi

Genes in the diagram
glmM, HMPREF1094_00463, HMPREF1094_00464, HMPREF1094_03196, HMPREF1094_02955, pgi, HMPREF1094_00780, HMPREF1094_01329, HMPREF1094_00342, HMPREF1094_04248, HMPREF1094_04247, HMPREF1094_04246, HMPREF1094_04250, HMPREF1094_01818

Compounds and other labels in the diagram
D-Fructose; Fructose 6-phosphate; GDP-4-Dehydro-6-deoxy-D-mannose; GDP-L-fucose; Glucose; Glucose 6-phosphate; Guanosine diphosphate mannose; Guanosine triphosphate; Hydrogen Ion; NAD; NADH; NADP; NADPH; Protein; Pyrophosphate; Uridine diphosphategalactose; Uridine diphosphate glucose; Uridine diphosphate glucuronic acid; Uridine triphosphate; Water; α-D-glucose-1-phosphate; α-D-mannose; α-D-mannose 1-phosphate; α-D-Mannose 6-phosphate; β-D-Glucose; β-D-Glucose 6-phosphate

Pathway: Colanic Acid Building Blocks Biosynthesis (PW467589)